Organism: Hahella chejuensis KCTC 2396. Proteins placed by automatic annotation (unreviewed entries).

Member: enoyl-[acyl-carrier-protein] reductase (NADH) (EC 1.3.1.9). Genes: HCH_02517 (Q2SJ55)
  a 2,3-saturated acyl-[ACP] + NAD(+) = a (2E)-enoyl-[ACP] + NADH + H(+) [RHEA:10240]
Member: 3-oxoacyl-[acyl-carrier-protein] reductase (EC 1.1.1.100). Genes: fabG (HCH_02144, Q2SK50)
  a (3R)-hydroxyacyl-[ACP] + NADP(+) = a 3-oxoacyl-[ACP] + NADPH + H(+) [RHEA:17397]
Member: beta-ketoacyl-[acyl-carrier-protein] synthase I (EC 2.3.1.41). Genes: HCH_06402 (Q2S8H6)
  a fatty acyl-[ACP] + malonyl-[ACP] + H(+) = a 3-oxoacyl-[ACP] + holo-[ACP] + CO2 [RHEA:22836]
  (3Z)-decenoyl-[ACP] + malonyl-[ACP] + H(+) = 3-oxo-(5Z)-dodecenoyl-[ACP] + holo-[ACP] + CO2 [RHEA:54940]
Other members. Genes: accB (HCH_06005, Q2S9L9), HCH_03489 (Q2SGI9), HCH_03485 (Q2SGJ3), HCH_03484 (Q2SGJ4), HCH_03447 (Q2SGN0), HCH_03442 (Q2SGN4), HCH_02966 (Q2SHY7), HCH_02965 (Q2SHY8), HCH_02963 (Q2SHZ0)

Pathway: fatty acid biosynthesis (lipid metabolism) in Hahella chejuensis KCTC 2396.
